One subsystem of EMBL GEMs Planktotalea frisia SH6 1, a genome-scale metabolic model of Planktotalea frisia SH6 1: 9 reactions and 6 genes.
The model file names no subsystems; reactions are grouped by the subsystem or pathway that their identifiers have in BiGG, VMH, KEGG or MetaCyc, so a group may be only a fragment of its pathway.

1. 4 hydroxybenzoate NADPHoxygen oxidoreductase  3 hydroxylating, EC 1.14.13.33
   4-Hydroxybenzoate + H+ + NADPH + O2 => H2O + NADP+ + 3,4-Dihydroxybenzoate  (cytosol)
   Genes: pobA

2. Feruloyl coenzyme A synthetase  AMP forming, EC 6.2.1.12
   ATP + CoA + 3,4-Dihydroxy-trans-cinnamate => AMP + Diphosphate + Caffeoyl-CoA  (cytosol)
   Genes: PFRI_RS05215

3. Enoyl CoA hydratasealdolase
   H2O + Caffeoyl-CoA => Acetyl-CoA + 3,4-dihydroxybenzaldehyde  (cytosol)

4. VNDH 3
   H2O + NAD+ + 3,4-dihydroxybenzaldehyde => 2 H+ + NADH + 3,4-Dihydroxybenzoate  (cytosol)
   Genes: PFRI_RS00085

5. Dehydroshikimate dehydratase, EC 4.2.1.118
   3-Dehydroshikimate => H2O + 3,4-Dihydroxybenzoate  (cytosol)
   Genes: PFRI_RS07310

6. Feruloyl coenzyme A synthetase  AMP forming, EC 6.2.1.34
   ATP + CoA + Ferulate => AMP + Diphosphate + Feruloyl-CoA  (cytosol)
   Genes: PFRI_RS05215

7. Enoyl coa hydratasealdolase, EC 4.1.2.41
   H2O + Feruloyl-CoA => Acetyl-CoA + Vanillin  (cytosol)

8. VanillinNAD oxidoreductase, EC 1.2.1.67
   H2O + NAD+ + Vanillin => 2 H+ + NADH + Vanillate  (cytosol)
   Genes: PFRI_RS00085

9. Vanillateoxygen oxidoreductase  demethylating, EC 1.14.13.82
   H+ + NADH + O2 + Vanillate => Formaldehyde + H2O + NAD+ + 3,4-Dihydroxybenzoate  (cytosol)
   Genes: PFRI_RS01745 and PFRI_RS13160

Subsystem: Aromatic Compounds Degradation, B Ketoadipate pathway